A KEGG organism pathway
Organism: Oryza brachyantha (malo sina) (Eukaryotes > Plants > Monocots > Grass family)
Genes are placed on KEGG's reference pathway by orthology. The organism may not use every step.

[Reaction sequence 1]
(1) L-Methionine => S-Adenosyl-L-methionine. Orthophosphate + Diphosphate + S-Adenosyl-L-methionine <=> ATP + L-Methionine + H2O (R00177, EC 2.5.1.6). Catalysed by S-adenosylmethionine synthetase: 102713783, 102706694, 102709077.
(2) S-Adenosyl-L-methionine => Nicotianamine. 3 S-Adenosyl-L-methionine <=> 3 5'-Methylthioadenosine + Nicotianamine (R00075, EC 2.5.1.43). Catalysed by nicotianamine synthase: 102702270, 102699669, 102715132, 121055712.
(3) Nicotianamine => 3''-Deamino-3''-oxonicotianamine. Nicotianamine + 2-Oxoglutarate <=> 3''-Deamino-3''-oxonicotianamine + L-Glutamate (R07277, EC 2.6.1.80). Catalysed by nicotianamine aminotransferase: 102711499.
(4) 3''-Deamino-3''-oxonicotianamine => 2'-Deoxymugineic acid. 2'-Deoxymugineic acid + NAD+ <=> 3''-Deamino-3''-oxonicotianamine + NADH + H+ (R07141, EC 1.1.1.285). Catalysed by 3''-deamino-3''-oxonicotianamine reductase: 102700048, 102699772, 102710905, 102711184, 102719654, 102717795. Alternatively: 2'-Deoxymugineic acid + NADP+ <=> 3''-Deamino-3''-oxonicotianamine + NADPH + H+ (R07142, EC 1.1.1.285). Catalysed by 3''-deamino-3''-oxonicotianamine reductase: 102700048, 102699772, 102710905, 102711184, 102719654, 102717795.
(5) 2'-Deoxymugineic acid => Mugineic acid. 2'-Deoxymugineic acid + 2-Oxoglutarate + Oxygen <=> Mugineic acid + Succinate + CO2 (R07185, EC 1.14.11.24). Catalysed by 2'-deoxymugineic-acid 2'-dioxygenase / mugineic-acid 3-dioxygenase: 102718661.
(6) Mugineic acid => 3-Epihydroxymugineic acid. Mugineic acid + 2-Oxoglutarate + Oxygen <=> 3-Epihydroxymugineic acid + Succinate + CO2 (R07186, EC 1.14.11.25). Catalysed by 2'-deoxymugineic-acid 2'-dioxygenase / mugineic-acid 3-dioxygenase: 102718661.
(7) From the product of step 4: 2'-Deoxymugineic acid => 3-Epihydroxy-2'-deoxymugineic acid. 2'-Deoxymugineic acid + 2-Oxoglutarate + Oxygen <=> 3-Epihydroxy-2'-deoxymugineic acid + Succinate + CO2 (R07187, EC 1.14.11.25). Catalysed by 2'-deoxymugineic-acid 2'-dioxygenase / mugineic-acid 3-dioxygenase: 102718661.
(8) 3-Epihydroxy-2'-deoxymugineic acid => 3-Epihydroxymugineic acid. 3-Epihydroxy-2'-deoxymugineic acid + 2-Oxoglutarate + Oxygen <=> 3-Epihydroxymugineic acid + Succinate + CO2 (R12826, EC 1.14.11.24). Catalysed by 2'-deoxymugineic-acid 2'-dioxygenase / mugineic-acid 3-dioxygenase: 102718661.

[Further reactions]
  (+)-Pinoresinol => Lariciresinol. Lariciresinol + NADP+ <=> (+)-Pinoresinol + NADPH + H+ (R10225, EC 1.23.1.1). Catalysed by pinoresinol/lariciresinol reductase: 102718130, 102717852.
  Lariciresinol => Secoisolariciresinol. Secoisolariciresinol + NADP+ <=> Lariciresinol + NADPH + H+ (R10226, EC 1.23.1.2). Catalysed by pinoresinol/lariciresinol reductase: 102718130, 102717852.
  Indoleglycerol phosphate => Indole. Indoleglycerol phosphate <=> Indole + D-Glyceraldehyde 3-phosphate (R02340, EC 4.1.2.8). Catalysed by indole-3-glycerol-phosphate lyase: 102712344, 102719945.
  DIBOA => DIBOA-glucoside. UDP-glucose + DIBOA <=> UDP + DIBOA-glucoside (R07426, EC 2.4.1.202). Catalysed by UDP-glucosyltransferase BX8/BX9: 102699351, 102716206.
  (-)-Pinoresinol => (-)-Lariciresinol. (-)-Lariciresinol + NADP+ <=> (-)-Pinoresinol + NADPH + H+ (R10227, EC 1.23.1.3). Catalysed by pinoresinol/lariciresinol reductase: 102718130, 102717852.
  (-)-Lariciresinol => (+)-Secoisolariciresinol. (+)-Secoisolariciresinol + NADP+ <=> (-)-Lariciresinol + NADPH + H+ (R10228, EC 1.23.1.4). Catalysed by pinoresinol/lariciresinol reductase: 102718130, 102717852.
  cis-beta-D-Glucosyl-2-hydroxycinnamate => cis-2-Hydroxycinnamate. cis-beta-D-Glucosyl-2-hydroxycinnamate + H2O <=> cis-2-Hydroxycinnamate + D-Glucose (R04998, EC 3.2.1.21). Catalysed by beta-glucosidase: 102720512, 102720788, 102706291, 102709391, 102703023, 102715791, 102715949, 102713188, 102703120, 102719355, 102709511, 102711561, 102721069, 102706225, 102720180, 102720460, 102703683, 102703967, 102705942, 102713742; beta-glucosidase: 102721514, 102713860, 102715288, 102715564, 102708804, 102718632; beta-glucosidase: 102705064, 102712397, 102708703, 102703947, 102717079, 102715255, 102708519, 102708240.
  3-Dehydroshikimate => 3,5-Dehydroshikimate. 3-Dehydroshikimate + NADP+ <=> 3,5-Dehydroshikimate + NADPH + H+ (R12885, EC 1.1.1.25). Catalysed by 3-dehydroquinate dehydratase / shikimate dehydrogenase: 102699998, 102718704, 121055959.

This pathway is Biosynthesis of various plant secondary metabolites - Oryza brachyantha (malo sina).
KEGG pathway obr00999
Class: Metabolism > Biosynthesis of other secondary metabolites

[Modules complete in this genome]
  Mugineic acid biosynthesis, methionine => 3-epihydroxymugineic acid (M00953)
